A KEGG organism pathway
Organism: Kerstersia gyiorum (Prokaryotes > Bacteria > Betaproteobacteria > Kerstersia)
Genes are placed on KEGG's reference pathway by orthology. The organism may not use every step.

Reactions
- Lactoyl-CoA => (S)-Lactate. Lactoyl-CoA + Acetate <=> (S)-Lactate + Acetyl-CoA (R05508, EC 2.8.3.1). Catalysed by propionate CoA-transferase: EHF36_07010.
- Acrylamide => Acrylic acid. Acrylic acid + Ammonia <=> Acrylamide + H2O (R05551, EC 3.5.1.4). Catalysed by amidase: EHF36_13850, EHF36_15760.
- 3-Vinylcatechol => 2-Hydroxy-6-oxoocta-2,4,7-trienoate. 3-Vinylcatechol + Oxygen <=> 2-Hydroxy-6-oxoocta-2,4,7-trienoate (R05404, EC 1.13.11.2). Catalysed by catechol 2,3-dioxygenase: EHF36_04915.
- 2-Hydroxy-6-oxoocta-2,4,7-trienoate => Acrylic acid + 2-Hydroxy-2,4-pentadienoate. 2-Hydroxy-6-oxoocta-2,4,7-trienoate + H2O <=> 2-Hydroxy-2,4-pentadienoate + Acrylic acid (R05362, EC 3.7.1.9). Catalysed by 2-hydroxymuconate-semialdehyde hydrolase: EHF36_04900.
- Phenylacetaldehyde => Phenylacetic acid. Phenylacetaldehyde + NAD+ + H2O <=> Phenylacetic acid + NADH + H+ (R02536, EC 1.2.1.39). Catalysed by phenylacetaldehyde dehydrogenase: EHF36_00670, EHF36_15885.
- 2-Phenylacetamide => Phenylacetic acid. 2-Phenylacetamide + H2O <=> Phenylacetic acid + Ammonia (R02540, EC 3.5.1.4). Catalysed by amidase: EHF36_13850, EHF36_15760.
- Phenylacetonitrile => Phenylacetic acid. Phenylacetonitrile + 2 H2O <=> Phenylacetic acid + Ammonia (R07855, EC 3.5.5.1). Catalysed by nitrilase: EHF36_09760.

Name of this pathway: Styrene degradation - Kerstersia gyiorum
KEGG pathway kgy00643
Class: Metabolism > Xenobiotics biodegradation and metabolism
